Organism: Cupriavidus phytorum. Proteins placed by automatic annotation (unreviewed entries).

Sub-pathway: glycine from L-threonine
Step 2 of 2: glycine C-acetyltransferase (EC 2.3.1.29). Genes: kbl (C7416_11148, A0A2W7NQF2)
  glycine + acetyl-CoA = (2S)-2-amino-3-oxobutanoate + CoA [RHEA:20736]

Pathway: L-threonine degradation via oxydo-reductase pathway (amino-acid degradation) in Cupriavidus phytorum.
